Threonine biosynthesis in Aggregatibacter actinomycetemcomitans 4S

Genome GCF_023518055.1 (Gammaproteobacteria); 2 of 3 orthologous groups present.

- ThrB, Homoserine kinase (COG0083; EC 2.7.1.39): LIN98_RS05580 (WP_005568430.1, 314 aa)
- ThrC, Threonine synthase (COG0498; EC 4.2.3.1): LIN98_RS05570 (WP_005568426.1, 424 aa)
Not found in this genome: SrkA (COG2334)
